One subsystem of AGORA2 Lactobacillus saerimneri 30a, a genome-scale metabolic model of Lactobacillus saerimneri 30a, version 2.01: 22 reactions and 23 genes.
Reactions are grouped by the subsystem they have in other AGORA2 strains.

1. alcohol dehydrogenase (ethanol), EC 1.1.1.1, 1.1.1.71
   Ethanol + NAD+ ⇌ Acetaldehyde + H+ + NADH  (cytoplasm)
   Genes: D271_RS01100 or D271_RS02575
   Rhea 25293; KEGG R00754; MetaNetX MNXR95725

2. Enolase, EC 4.2.1.11
   D-Glycerate 2-phosphate ⇌ H2O + Phosphoenolpyruvate  (cytoplasm)
   Genes: D271_RS03405
   Rhea 10167; KEGG R00658; MetaNetX MNXR97932

3. Pyruvate Kinase, EC 2.7.1.40
   ADP + H+ + Phosphoenolpyruvate → ATP + Pyruvate  (cytoplasm)
   Genes: D271_RS06325
   Rhea 18160; KEGG R00200; MetaNetX MNXR103371

4. L-Lactate Dehydrogenase, EC 1.1.1.27
   L-lactate + NAD+ ⇌ H+ + NADH + Pyruvate  (cytoplasm)
   Genes: D271_RS03005 or D271_RS07485
   Rhea 23447; KEGG R00703; MetaNetX MNXR101040

5. phosphoenolpyruvate synthase, EC 2.7.9.2
   ATP + H2O + Pyruvate → AMP + 2 H+ + Phosphoenolpyruvate + phosphate  (cytoplasm)
   Genes: D271_RS03295
   MetaNetX MNXR4414

6. fructose-1-phosphate kinase, EC 2.7.1.56
   ATP + D-Fructose 1-phosphate → ADP + D-Fructose 1,6-bisphosphate + H+  (cytoplasm)
   Genes: D271_RS00845 and unknown gene
   MetaNetX MNXR2301

7. Fructose-Bisphosphate Aldolase, EC 4.1.2.13
   D-Fructose 1,6-bisphosphate ⇌ Dihydroxyacetone phosphate + Glyceraldehyde 3-phosphate  (cytoplasm)
   Genes: D271_RS01255 or D271_RS00075
   Rhea 14732; KEGG R01068; MetaNetX MNXR99459

8. Triose-Phosphate Isomerase, EC 5.3.1.1
   Dihydroxyacetone phosphate ⇌ Glyceraldehyde 3-phosphate  (cytoplasm)
   Genes: D271_RS03410
   KEGG R01015; MetaNetX MNXR104918

9. Glyceraldehyde-3-Phosphate Dehydrogenase, EC 1.2.1.12, 1.2.1.59
   Glyceraldehyde 3-phosphate + NAD+ + phosphate ⇌ 3-Phospho-D-glyceroyl phosphate + H+ + NADH  (cytoplasm)
   Genes: D271_RS03420
   Rhea 10303; KEGG R01061; MetaNetX MNXR100040

10. Acylphosphatase, EC 3.6.1.7
   3-Phospho-D-glyceroyl phosphate + H2O → 3-Phospho-D-glycerate + H+ + phosphate  (cytoplasm)
   Genes: D271_RS01965
   KEGG R01515; MetaNetX MNXR95410

11. Phosphoglycerate Kinase, EC 2.7.2.3
   3-Phospho-D-glycerate + ATP ⇌ 3-Phospho-D-glyceroyl phosphate + ADP  (cytoplasm)
   Genes: D271_RS03415
   Rhea 14804; KEGG R01512; MetaNetX MNXR102538

12. Phosphoglycerate Mutase, EC 5.4.2.1, 5.4.2.11, 5.4.2.12
   D-Glycerate 2-phosphate ⇌ 3-Phospho-D-glycerate  (cytoplasm)
   Genes: D271_RS02070 or D271_RS02110 or D271_RS03810
   Rhea 15904; KEGG R01518; MetaNetX MNXR102547

13. Fructose-Bisphosphatase, EC 3.1.3.11
   D-Fructose 1,6-bisphosphate + H2O → D-Fructose 6-phosphate + phosphate  (cytoplasm)
   Genes: D271_RS03300
   MetaNetX MNXR99465

14. beta-D-Glucose 6-phosphate ketol-isomerase, EC 5.3.1.9
   beta-D-glucose 6-phosphate ⇌ D-Fructose 6-phosphate  (cytoplasm)
   Genes: D271_RS03220
   MetaNetX MNXR82946

15. Phosphofructokinase, EC 2.7.1.11
   ATP + D-Fructose 6-phosphate → ADP + D-Fructose 1,6-bisphosphate + H+  (cytoplasm)
   Genes: D271_RS06330
   MetaNetX MNXR102507

16. Glucose-6-Phosphate Isomerase, EC 5.3.1.9
   D-Glucose 6-phosphate ⇌ D-Fructose 6-phosphate  (cytoplasm)
   Genes: D271_RS03220
   MetaNetX MNXR102535

17. aldose 1-epimerase (glucose), reversible, EC 5.1.3.3
   beta D-glucose ⇌ D-glucose  (cytoplasm)
   Genes: D271_RS02095
   MetaNetX MNXR93728

18. Hexokinase (D-Glucose:ATP), EC 2.7.1.1, 2.7.1.2
   ATP + D-glucose → ADP + D-Glucose 6-phosphate + H+  (cytoplasm)
   Genes: D271_RS06780
   Rhea 17828; KEGG R00299; MetaNetX MNXR100612

19. alpha-D-Glucose 6-phosphate ketol-isomerase, EC 5.3.1.9
   D-Glucose 6-phosphate ⇌ beta-D-glucose 6-phosphate  (cytoplasm)
   Genes: D271_RS03220
   MetaNetX MNXR69084

20. Phosphoglucomutase, EC 5.4.2.2, 5.4.2.5, 5.4.2.8
   D-Glucose 1-phosphate ⇌ D-Glucose 6-phosphate  (cytoplasm)
   Genes: D271_RS03475
   KEGG R08639; MetaNetX MNXR102548

21. ATPD-glucose 6-phosphotransferase, EC 2.7.1.1
   ATP + beta D-glucose → ADP + beta-D-glucose 6-phosphate + H+  (cytoplasm)
   Genes: D271_RS06780
   MetaNetX MNXR5673

22. Phosphofructokinase, EC 2.7.1.11
   ATP + D-Tagatose 6-phosphate → ADP + H+ + D-Tagatose 1,6-biphosphate  (cytoplasm)
   Genes: (D271_RS00845 and unknown gene) or D271_RS06330
   MetaNetX MNXR4173

Genes: D271_RS01965, D271_RS01100, D271_RS02575, D271_RS03405, D271_RS01255, D271_RS00075, D271_RS03300, D271_RS00845, D271_RS03220, D271_RS02095, D271_RS03420, D271_RS06780, D271_RS03005, D271_RS07485, D271_RS06330, D271_RS03415, D271_RS02070, D271_RS02110, D271_RS03810, D271_RS03475, D271_RS03295, D271_RS06325, D271_RS03410

Subsystem: Glycolysis/gluconeogenesis